# Terpenoid backbone biosynthesis - Neoundibacterium piscinae
KEGG pathway upi00900
Organism: Neoundibacterium piscinae (Prokaryotes > Bacteria > Betaproteobacteria > Neoundibacterium)
Projected from a reference pathway through KEGG orthologs, so not all of it need apply to this organism.
Class: Metabolism > Metabolism of terpenoids and polyketides

[C5 isoprenoid biosynthesis, non-mevalonate pathway (module M00096, partly present)]
(1) D-Glyceraldehyde 3-phosphate + Pyruvate <=> 1-Deoxy-D-xylulose 5-phosphate. Pyruvate + D-Glyceraldehyde 3-phosphate <=> 1-Deoxy-D-xylulose 5-phosphate + CO2 (R05636, EC 2.2.1.7). Catalysed by 1-deoxy-D-xylulose-5-phosphate synthase: dxs (EJG51_015765).
(2) 1-Deoxy-D-xylulose 5-phosphate => 2-C-Methyl-D-erythritol 4-phosphate. 2-C-Methyl-D-erythritol 4-phosphate + NADP+ <=> 1-Deoxy-D-xylulose 5-phosphate + NADPH + H+ (R05688, EC 1.1.1.267). Catalysed by 1-deoxy-D-xylulose-5-phosphate reductoisomerase: EJG51_000775.
(3) 2-C-Methyl-D-erythritol 4-phosphate => 4-(Cytidine 5'-diphospho)-2-C-methyl-D-erythritol. 2-C-Methyl-D-erythritol 4-phosphate + CTP <=> 4-(Cytidine 5'-diphospho)-2-C-methyl-D-erythritol + Diphosphate (R05633, EC 2.7.7.60). Catalysed by 2-C-methyl-D-erythritol 4-phosphate cytidylyltransferase: EJG51_001210.
(4) 4-(Cytidine 5'-diphospho)-2-C-methyl-D-erythritol => 2-Phospho-4-(cytidine 5'-diphospho)-2-C-methyl-D-erythritol. 4-(Cytidine 5'-diphospho)-2-C-methyl-D-erythritol + ATP <=> 2-Phospho-4-(cytidine 5'-diphospho)-2-C-methyl-D-erythritol + ADP (R05634, EC 2.7.1.148). Catalysed by 4-diphosphocytidyl-2-C-methyl-D-erythritol kinase: ispE (EJG51_008500).
(5) 2-Phospho-4-(cytidine 5'-diphospho)-2-C-methyl-D-erythritol => 2-C-Methyl-D-erythritol 2,4-cyclodiphosphate. 2-Phospho-4-(cytidine 5'-diphospho)-2-C-methyl-D-erythritol <=> 2-C-Methyl-D-erythritol 2,4-cyclodiphosphate + CMP (R05637, EC 4.6.1.12). Catalysed by 2-C-methyl-D-erythritol 2,4-cyclodiphosphate synthase: EJG51_001215.
(6) 2-C-Methyl-D-erythritol 2,4-cyclodiphosphate => 1-Hydroxy-2-methyl-2-butenyl 4-diphosphate. 2-C-Methyl-D-erythritol 2,4-cyclodiphosphate + 2 Reduced ferredoxin <=> 1-Hydroxy-2-methyl-2-butenyl 4-diphosphate + H2O + 2 Oxidized ferredoxin (R08689, EC 1.17.7.1). Catalysed by (E)-4-hydroxy-3-methylbut-2-enyl-diphosphate synthase: ispG (EJG51_004815). Alternatively: 1-Hydroxy-2-methyl-2-butenyl 4-diphosphate + H2O + Oxidized flavodoxin <=> 2-C-Methyl-D-erythritol 2,4-cyclodiphosphate + Reduced flavodoxin (R10859, EC 1.17.7.3). Catalysed by (E)-4-hydroxy-3-methylbut-2-enyl-diphosphate synthase: ispG.
(7) 1-Hydroxy-2-methyl-2-butenyl 4-diphosphate => Isopentenyl diphosphate. 1-Hydroxy-2-methyl-2-butenyl 4-diphosphate + 2 Reduced ferredoxin + 2 H+ <=> Isopentenyl diphosphate + 2 Oxidized ferredoxin + H2O (R05884, EC 1.17.7.4). Catalysed by 4-hydroxy-3-methylbut-2-en-1-yl diphosphate reductase: ispH (EJG51_018750).
(8) Isopentenyl diphosphate <=> Dimethylallyl diphosphate. Reaction R01123. No gene is listed for this step.

[Further reactions]
Acetyl-CoA <=> Acetoacetyl-CoA. 2 Acetyl-CoA <=> CoA + Acetoacetyl-CoA (R00238, EC 2.3.1.9). Catalysed by acetyl-CoA C-acetyltransferase: EJG51_011430, EJG51_011575, EJG51_013740.
trans-Anhydromevalonate 5-phosphate => Isopentenyl phosphate. trans-Anhydromevalonate 5-phosphate <=> Isopentenyl phosphate + CO2 (R12895, EC 4.1.1.126). Catalysed by flavin prenyltransferase: EJG51_014840.
1-Hydroxy-2-methyl-2-butenyl 4-diphosphate => Dimethylallyl diphosphate. Dimethylallyl diphosphate + 2 Oxidized ferredoxin + H2O <=> 1-Hydroxy-2-methyl-2-butenyl 4-diphosphate + 2 Reduced ferredoxin + 2 H+ (R08210, EC 1.17.7.4). Catalysed by 4-hydroxy-3-methylbut-2-en-1-yl diphosphate reductase: ispH.
trans,trans-Farnesyl diphosphate => di-trans,poly-cis-Undecaprenyl diphosphate. trans,trans-Farnesyl diphosphate + 8 Isopentenyl diphosphate <=> di-trans,poly-cis-Undecaprenyl diphosphate + 8 Diphosphate (R06447, EC 2.5.1.31). Catalysed by undecaprenyl diphosphate synthase: uppS (EJG51_000765).
trans,trans-Farnesyl diphosphate => all-trans-Octaprenyl diphosphate. trans,trans-Farnesyl diphosphate + 5 Isopentenyl diphosphate <=> all-trans-Octaprenyl diphosphate + 5 Diphosphate (R09248, EC 2.5.1.90). Catalysed by octaprenyl-diphosphate synthase: ispB (EJG51_016090).
S-Farnesyl protein => Protein C-terminal S-farnesyl-L-cysteine. S-Farnesyl protein + H2O <=> Protein C-terminal S-farnesyl-L-cysteine + Peptide (R09845, EC 3.4.24.84). Catalysed by STE24 endopeptidase: EJG51_004220.
